L-methionine biosynthesis via salvage pathway in Parastrongyloides trichosuri

Class: Amino-acid biosynthesis. Proteins placed by automatic annotation (unreviewed entries).

Sub-pathway: S-methyl-5-thio-alpha-D-ribose 1-phosphate from S-methyl-5'-thioadenosine (phosphorylase route)
Step 1 of 1: S-methyl-5'-thioadenosine phosphorylase (EC 2.4.2.28). Genes: A0A0N4ZX46
  S-methyl-5'-thioadenosine + phosphate = 5-(methylsulfanyl)-alpha-D-ribose 1-phosphate + adenine [RHEA:11852]

Sub-pathway: L-methionine from S-methyl-5-thio-alpha-D-ribose 1-phosphate
Step 1 of 6: S-methyl-5-thioribose-1-phosphate isomerase (EC 5.3.1.23). Genes: A0A0N4ZKU3
  5-(methylsulfanyl)-alpha-D-ribose 1-phosphate = 5-(methylsulfanyl)-D-ribulose 1-phosphate [RHEA:19989]
Step 5 of 6: acireductone dioxygenase (Ni(2+)-requiring) (EC 1.13.11.53); acireductone dioxygenase (Fe(2+)-requiring) (EC 1.13.11.54). Genes: A0A0N4ZWW9
  1,2-dihydroxy-5-(methylsulfanyl)pent-1-en-3-one + O2 = 3-(methylsulfanyl)propanoate + CO + formate + 2 H(+) [RHEA:14161]
  1,2-dihydroxy-5-(methylsulfanyl)pent-1-en-3-one + O2 = 4-methylsulfanyl-2-oxobutanoate + formate + 2 H(+) [RHEA:24504]
